Pathway: Vitamin B6 metabolism - Brachybacterium halotolerans subsp. kimchii
KEGG pathway bhh00750
Organism: Brachybacterium halotolerans subsp. kimchii (Prokaryotes > Bacteria > Actinomycetota > Brachybacterium)
Genes are placed on KEGG's reference pathway by orthology. The organism may not use every step.
Class: Metabolism > Metabolism of cofactors and vitamins

Reactions:
- 2-Oxo-3-hydroxy-4-phosphobutanoate <=> O-Phospho-4-hydroxy-L-threonine. O-Phospho-4-hydroxy-L-threonine + 2-Oxoglutarate <=> 2-Oxo-3-hydroxy-4-phosphobutanoate + L-Glutamate (R05085, EC 2.6.1.52). Catalysed by phosphoserine aminotransferase: serC (Bra3105_03635).
- Pyridoxine phosphate => Pyridoxal phosphate. Pyridoxine phosphate + Oxygen <=> Hydrogen peroxide + Pyridoxal phosphate (R00278, EC 1.4.3.5). Catalysed by pyridoxamine 5'-phosphate oxidase: pdxH (Bra3105_12635).
- D-Ribose 5-phosphate + D-Glyceraldehyde 3-phosphate + L-Glutamine => Pyridoxal phosphate. D-Ribose 5-phosphate + D-Glyceraldehyde 3-phosphate + L-Glutamine <=> Pyridoxal phosphate + L-Glutamate + 3 H2O + Orthophosphate (R10089, EC 4.3.3.6). Catalysed by pyridoxal 5'-phosphate synthase pdxS subunit: pdxS (Bra3105_11255); pyridoxal 5'-phosphate synthase pdxT subunit: pdxT (Bra3105_11250).
- O-Phospho-4-hydroxy-L-threonine => 4-Hydroxy-L-threonine. O-Phospho-4-hydroxy-L-threonine + H2O <=> 4-Hydroxy-L-threonine + Orthophosphate (R05086, EC 4.2.3.1). Catalysed by threonine synthase: thrC (Bra3105_00580).
- Pyridoxine <=> Pyridoxal. Pyridoxine + NADP+ <=> Pyridoxal + NADPH + H+ (R01708, EC 1.1.1.65). Catalysed by pyridoxine 4-dehydrogenase: Bra3105_10255, Bra3105_12020.
- Pyridoxal => Pyridoxal phosphate. ATP + Pyridoxal <=> ADP + Pyridoxal phosphate (R00174, EC 2.7.1.35). Catalysed by pyridoxine kinase: Bra3105_09255.
- Pyridoxine <=> Pyridoxal. Pyridoxine + Oxygen <=> Pyridoxal + Hydrogen peroxide (R01711, EC 1.4.3.5). Catalysed by pyridoxamine 5'-phosphate oxidase: pdxH.
- Pyridoxine => Pyridoxine phosphate. ATP + Pyridoxine <=> ADP + Pyridoxine phosphate (R01909, EC 2.7.1.35). Catalysed by pyridoxine kinase: Bra3105_09255.
- Pyridoxamine phosphate => Pyridoxal phosphate. Pyridoxamine phosphate + H2O + Oxygen <=> Pyridoxal phosphate + Ammonia + Hydrogen peroxide (R00277, EC 1.4.3.5). Catalysed by pyridoxamine 5'-phosphate oxidase: pdxH.
- Pyridoxamine <=> Pyridoxal. Pyridoxamine + H2O + Oxygen <=> Pyridoxal + Ammonia + Hydrogen peroxide (R01710, EC 1.4.3.5). Catalysed by pyridoxamine 5'-phosphate oxidase: pdxH.
- Pyridoxamine => Pyridoxamine phosphate. ATP + Pyridoxamine <=> ADP + Pyridoxamine phosphate (R02493, EC 2.7.1.35). Catalysed by pyridoxine kinase: Bra3105_09255.

Modules complete in this genome:
- Pyridoxal phosphate biosynthesis, R5P + glyceraldehyde-3P + glutamine => pyridoxal-P (M00916)
